RNA processing > organelle machinery > pre-RNA splicing
Arabidopsis thaliana, MapMan bin assignment (MapMan store resource 532)

Identifier: 16.6.1
Parent bin: RNA processing > organelle machinery
Child terms with annotated genes: RNA processing > organelle machinery > pre-RNA splicing > plastidial RNA splicing (34); RNA processing > organelle machinery > pre-RNA splicing > mitochondrial RNA splicing (26)

RNA processing > organelle machinery > pre-RNA splicing > plastidial RNA splicing (34):
- APO1 (APO RNA-binding protein (DUF794))
- APO2 (APO RNA-binding protein (DUF794))
- APO3 (APO RNA-binding protein (DUF794))
- APO4 (APO RNA-binding protein (DUF794))
- AT1G02150 (Tetratricopeptide repeat (TPR)-like superfamily protein)
- AT1G09900 (Pentatricopeptide repeat (PPR-like) superfamily protein)
- AT1G14205 (Ribosomal L18p/L5e family protein)
- AT1G18440 (Peptidyl-tRNA hydrolase family protein)
- AT1G70200 (RNA-binding (RRM/RBD/RNP motifs) family protein)
- AT2G21350 (RNA-binding CRS1 / YhbY (CRM) domain protein)
- AT3G42630 (Pentatricopeptide repeat (PPR) superfamily protein)
- AT3G46870 (Pentatricopeptide repeat (PPR) superfamily protein)
- AT4G37510 (Ribonuclease III family protein)
- AT4G39040 (RNA-binding CRS1 / YhbY (CRM) domain protein)
- AT5G04810 (pentatricopeptide (PPR) repeat-containing protein)
- AT5G16140 (Peptidyl-tRNA hydrolase family protein)
- AT5G38290 (Peptidyl-tRNA hydrolase family protein)
- AT5G39980 (Tetratricopeptide repeat (TPR)-like superfamily protein)
- ATCG00040
- BSM (Mitochondrial transcription termination factor family protein)
- CAF1 (RNA-binding CRS1 / YhbY (CRM) domain-containing protein)
- CAF2 (RNA-binding CRS1 / YhbY (CRM) domain-containing protein)
- CFM2 (CRM family member 2)
- CFM3A (CRM family member 3A)
- CFM3B (CRM family member 3B)
- CRS1 (maize chloroplast splicing factor-like protein)
- emb1138 (DEAD box RNA helicase (RH3))
- EMB2279 (pentatricopeptide (PPR) repeat-containing protein)
- EMB25 (DEAD/DEAH box helicase)
- EMB2654 (Tetratricopeptide repeat (TPR)-like superfamily protein)
- EMB976 (Tetratricopeptide repeat (TPR)-like superfamily protein)
- OTP51 (endonuclease)
- OTP70 (Tetratricopeptide repeat (TPR)-like superfamily protein)
- WTF1 (Ubiquitin carboxyl-terminal hydrolase family protein)

RNA processing > organelle machinery > pre-RNA splicing > mitochondrial RNA splicing (26):
- AT4G13070 (RNA-binding CRS1 / YhbY (CRM) domain protein)
- AT5G64320 (Pentatricopeptide repeat (PPR) superfamily protein)
- AT3G22450 (Ribosomal L18p/L5e family protein)
- ABO6 (DEA(D/H)-box RNA helicase family protein)
- AT2G28480 (RNA-binding CRS1 / YhbY (CRM) domain protein)
- AT5G04050 (RNA-directed DNA polymerase (reverse transcriptase))
- RUG3 (Regulator of chromosome condensation (RCC1) family protein)
- AT3G27550 (RNA-binding CRS1 / YhbY (CRM) domain protein)
- AT3G16010 (Pentatricopeptide repeat (PPR-like) superfamily protein)
- AT1G74350 (Intron maturase, type II family protein)
- nMAT1 (Intron maturase, type II family protein)
- AT4G31010 (RNA-binding CRS1 / YhbY (CRM) domain-containing protein)
- AT1G66345 (Pentatricopeptide repeat (PPR) superfamily protein)
- MATR
- PMH2 (putative mitochondrial RNA helicase 2)
- PMH1 (putative mitochondrial RNA helicase 1)
- AT4G01400 (oligomeric golgi complex subunit-like protein)
- ABO5 (ABA Overly-Sensitive 5)
- WTF9 (Ubiquitin carboxyl-terminal hydrolase family protein)
- AT3G61360 (Tetratricopeptide repeat (TPR)-like superfamily protein)
- AT1G06270 (Pentatricopeptide repeat (PPR) superfamily protein)
- AT2G44020 (Mitochondrial transcription termination factor family protein)
- AT5G54890 (RNA-binding CRS1 / YhbY (CRM) domain-containing protein)
- AT5G46920 (Intron maturase, type II family protein)
- OTP43 (Pentatricopeptide repeat (PPR) superfamily protein)
- AT5G19830 (Peptidyl-tRNA hydrolase family protein)
